Biotin biosynthesis in Frankia casuarinae

Class: Cofactor biosynthesis. Proteins placed by automatic annotation (unreviewed entries).

Sub-pathway: 7,8-diaminononanoate from 8-amino-7-oxononanoate (SAM route)
Step 1 of 1: adenosylmethionine--8-amino-7-oxononanoate transaminase (EC 2.6.1.62). Genes: bioA (Francci3_1490, Q2JCX6)
  (8S)-8-amino-7-oxononanoate + S-adenosyl-L-methionine = S-adenosyl-4-methylsulfanyl-2-oxobutanoate + (7R,8S)-7,8-diammoniononanoate [RHEA:16861]
